MapMan bin: Photosynthesis > photophosphorylation > cytochrome b6/f complex > Rieske iron-sulfur component PetC
Species: Davidia involucrata
Database: MapMan bin assignment (PLAZA 5.0)
Identifier: 1.1.2.3
Parent bin: Photosynthesis > photophosphorylation > cytochrome b6/f complex

Genes assigned to this bin (1):
- Dinv13841
